Selenoamino acid metabolism in Aspergillus fumigatus
Subsystem of Fumigatus_GEM (panAsp-GEM), a genome-scale metabolic model of Aspergillus fumigatus. It holds 11 reactions and 8 genes.
The model file names no subsystems; reactions are grouped by the subsystem or pathway that their identifiers have in BiGG, VMH, KEGG or MetaCyc, so a group may be only a fragment of its pathway.

1. O3-Acetyl-L-serine acetate-lyase (adding hydrogen sulfide), EC 2.5.1.47
   O-acetyl-L-serine + hydrogen selenide <-> selenocysteine + acetate  (cytoplasm)
   Genes: AFUA_8G05200
   KEGG R03601

2. Selenocystathionine Lysteine-lyase (deaminating), EC 4.4.1.1
   L-selenocystathionine + H2O <-> 2-oxobutanoate + NH3 + selenocysteine  (cytoplasm)
   Genes: AFUA_8G04340
   Rhea 31154; KEGG R04930

3. O-Acetylhomoserine succinate-lyase (adding cysteine), EC 2.5.1.48
   O-acetyl-L-homoserine + selenocysteine -> acetate + L-selenocystathionine  (cytoplasm)
   Genes: AFUA_3G05480
   KEGG R04945

4. Selenocystathionine L-homocysteine-lyase (deaminating), EC 4.4.1.13
   H2O + L-selenocystathionine -> pyruvate + NH3 + selenohomocysteine  (cytoplasm)
   Genes: AFUA_7G01590 or AFUA_4G03950
   KEGG R04941

5. L-Serine hydro-lyase (adding homocysteine), EC 4.2.1.22
   L-serine + selenohomocysteine -> H2O + L-selenocystathionine  (cytoplasm)
   Genes: AFUA_2G07620
   KEGG R04942

6. O4-succinyl-L-homoserine:L-selenocysteine Se-(3-amino-3-carboxypropyl)transferase; O-succinyl-L-homoserine succinate-lyase (adding selenocysteine), EC 2.5.1.48
   O-succinyl-L-homoserine + selenocysteine <-> succinate + L-selenocystathionine  (cytoplasm)
   Genes: AFUA_3G05480
   KEGG R04946

7. O3-Acetyl-L-serine acetate-lyase (adding hydrogen sulfide), EC 2.5.1.47
   hydrogen selenide + O-acetyl-L-serine <-> selenocysteine + acetate  (mitochondrion)
   Genes: AFUA_5G02180
   KEGG R03601

8. ATP:L-selenomethione S-adenosyltransferase, EC 2.5.1.6
   selenomethionine + H2O + ATP <-> Se-Adenosylselenomethionine + phosphate + diphosphate  (cytoplasm)
   Genes: AFUA_1G10630
   Rhea 31214; KEGG R04771

9. O-Acetylhomoserine succinate-lyase (adding cysteine), EC 2.5.1.48
   O-acetyl-L-homoserine + selenocysteine -> acetate + L-selenocystathionine  (nucleus)
   Genes: AFUA_3G05480
   KEGG R04945

10. Selenocystathionine L-homocysteine-lyase (deaminating), EC 4.4.1.13
   L-selenocystathionine + H2O -> selenohomocysteine + pyruvate + NH3  (nucleus)
   Genes: AFUA_7G01590 or AFUA_4G03950
   KEGG R04941

11. O4-succinyl-L-homoserine:L-selenocysteine Se-(3-amino-3-carboxypropyl)transferase; O-succinyl-L-homoserine succinate-lyase (adding selenocysteine), EC 2.5.1.48
   O-succinyl-L-homoserine + selenocysteine <-> succinate + L-selenocystathionine  (nucleus)
   Genes: AFUA_3G05480
   KEGG R04946